Amino acid metabolism > biosynthesis > glutamate family > glutamate-derived amino acids > ornithine > N-acetylglutamate synthase
Davidia involucrata, MapMan bin assignment (PLAZA 5.0)

Identifier: 4.1.1.1.1.1
Parent bin: Amino acid metabolism > biosynthesis > glutamate family > glutamate-derived amino acids > ornithine

Genes assigned to this bin (2):
- Dinv04041
- Dinv26939
